Organism: Phreatobacter cathodiphilus S-12, genome GCF_003008515.1 (Alphaproteobacteria); 2 of 3 orthologous groups of one pathway present.

- SrkA, Homoserine kinase (COG2334; EC 2.7.1.39): C6569_RS12060 (WP_106749080.1, 320 aa)
- ThrC, Threonine synthase (COG0498; EC 4.2.3.1): C6569_RS01730 (WP_106747219.1, 470 aa)
Not found in this genome: ThrB (COG0083)

Pathway or system: Threonine biosynthesis.
